Organism: Paenibacillus rhizovicinus. Proteins placed by automatic annotation (unreviewed entries).

Sub-pathway: (R)-pantoate from 3-methyl-2-oxobutanoate
Step 1 of 2: 3-methyl-2-oxobutanoate hydroxymethyltransferase (EC 2.1.2.11). Genes: panB (GZH47_04390, A0A6C0NVC8)
  (6R)-5,10-methylene-5,6,7,8-tetrahydrofolate + 3-methyl-2-oxobutanoate + H2O = 2-dehydropantoate + (6S)-5,6,7,8-tetrahydrofolate [RHEA:11824]
Step 2 of 2: 2-dehydropantoate 2-reductase (EC 1.1.1.169). Genes: GZH47_05725 (A0A6C0P0Y8)
  (R)-pantoate + NADP(+) = 2-dehydropantoate + NADPH + H(+) [RHEA:16233]

Sub-pathway: beta-alanine from L-aspartate
Step 1 of 1: aspartate 1-decarboxylase (EC 4.1.1.11). Genes: panD (GZH47_04380, A0A6C0P0B8)
  L-aspartate + H(+) = beta-alanine + CO2 [RHEA:19497]

Sub-pathway: (R)-pantothenate from (R)-pantoate and beta-alanine
Step 1 of 1: pantoate--beta-alanine ligase (AMP-forming) (EC 6.3.2.1). Genes: panC (GZH47_04385, A0A6C0NWR5)
  (R)-pantoate + beta-alanine + ATP = (R)-pantothenate + AMP + diphosphate + H(+) [RHEA:10912]

Pathway: (R)-pantothenate biosynthesis (cofactor biosynthesis) in Paenibacillus rhizovicinus.
